Sphingolipid metabolism - Haliotis rubra (blacklip abalone)
KEGG pathway hrj00600
Organism: Haliotis rubra (blacklip abalone) (Eukaryotes > Animals > other Protostomes > Mollusks)
Projected from a reference pathway through KEGG orthologs, so not all of it need apply to this organism.
Class: Metabolism > Lipid metabolism

Sphingosine biosynthesis (module M00099, complete in this genome):
(1) Palmitoyl-CoA => 3-Dehydrosphinganine. Palmitoyl-CoA + L-Serine <=> 3-Dehydrosphinganine + CoA + CO2 (R01281, EC 2.3.1.50). Catalysed by serine palmitoyltransferase: 124272816, 124284458, 124284459.
(2) 3-Dehydrosphinganine => Sphinganine. Sphinganine + NADP+ <=> 3-Dehydrosphinganine + NADPH + H+ (R02978, EC 1.1.1.102). Catalysed by 3-dehydrosphinganine reductase: 124262202.
(3) Sphinganine => Dihydroceramide. Acyl-CoA + Sphinganine <=> CoA + Dihydroceramide (R06517, EC 2.3.1.291). Catalysed by sphingoid base N-palmitoyltransferase: 124276679, 124276681, 124273151.
(4) Dihydroceramide => N-Acylsphingosine. Dihydroceramide + 2 Ferrocytochrome b5 + Oxygen + 2 H+ <=> N-Acylsphingosine + 2 Ferricytochrome b5 + 2 H2O (R06519, EC 1.14.19.17). Catalysed by sphingolipid 4-desaturase/C4-monooxygenase: 124279420, 124258333.
(5) N-Acylsphingosine => Sphingosine. N-Acylsphingosine + H2O <=> Fatty acid + Sphingosine (R01494, EC 3.5.1.23). Catalysed by acid ceramidase: 124272697, 124272735; neutral ceramidase: 124277903.

Lactosylceramide biosynthesis (module M00066, complete in this genome):
(1) N-Acylsphingosine => Glucosylceramide. UDP-glucose + N-Acylsphingosine <=> UDP + Glucosylceramide (R01497, EC 2.4.1.80). Catalysed by ceramide glucosyltransferase: 124289638, 124256637, 124260052.
(2) Glucosylceramide => Lactosylceramide. Glucosylceramide + UDP-alpha-D-galactose <=> Lactosylceramide + UDP (R03354, EC 2.4.1.274). Catalysed by beta-1,4-galactosyltransferase 6: 124286114; beta-1,4-galactosyltransferase 5: 124252644.

Sphingosine degradation (module M00100, complete in this genome):
(1) Sphingosine => Sphingosine 1-phosphate. Sphingosine + ATP <=> Sphingosine 1-phosphate + ADP (R01926, EC 2.7.1.91). Catalysed by sphingosine kinase: 124282272.
(2) Sphingosine 1-phosphate => Ethanolamine phosphate. Sphingosine 1-phosphate <=> Ethanolamine phosphate + Hexadecenal (R06516, EC 4.1.2.27). Catalysed by sphinganine-1-phosphate aldolase: 124261393, 124274207.

Sulfoglycolipids biosynthesis, ceramide/1-alkyl-2-acylglycerol => sulfatide/seminolipid (module M00067, complete in this genome):
(1) N-Acylsphingosine => Galactosylceramide. UDP-alpha-D-galactose + N-Acylsphingosine <=> UDP + Galactosylceramide (R01500, EC 2.4.1.47). Catalysed by ceramide galactosyltransferase: 124272888.
(2) Galactosylceramide => Sulfatide. 3'-Phosphoadenylyl sulfate + Galactosylceramide <=> Adenosine 3',5'-bisphosphate + Sulfatide (R04017, EC 2.8.2.11). Catalysed by galactosylceramide sulfotransferase: 124264250, 124276504, 124276505, 124276506, 124277391, 124267072, 124279613, 124290370, 124270340, 124261145, 124274324.
(3) New starting compound: 1-Alkyl-2-acylglycerol => Galactosyl-1-alkyl-2-acylglycerol. 1-Alkyl-2-acylglycerol + UDP-alpha-D-galactose <=> Galactosyl-1-alkyl-2-acylglycerol + UDP (R10804, EC 2.4.1.47). Catalysed by ceramide galactosyltransferase: 124272888.
(4) Galactosyl-1-alkyl-2-acylglycerol => Seminolipid. 3'-Phosphoadenylyl sulfate + Galactosyl-1-alkyl-2-acylglycerol <=> Adenosine 3',5'-bisphosphate + Seminolipid (R10805, EC 2.8.2.11). Catalysed by galactosylceramide sulfotransferase: 124264250, 124276504, 124276505, 124276506, 124277391, 124267072, 124279613, 124290370, 124270340, 124261145, 124274324.

Further reactions:
  Dihydroceramide => Sphinganine. Dihydroceramide + H2O <=> Fatty acid + Sphinganine (R06518, EC 3.5.1.23). Catalysed by dihydroceramidase: 124283321; acid ceramidase: 124272697, 124272735; neutral ceramidase: 124277903.
  Sphinganine => Sphinganine 1-phosphate. ATP + Sphinganine <=> ADP + Sphinganine 1-phosphate (R02976, EC 2.7.1.91). Catalysed by sphingosine kinase: 124282272.
  Sphinganine 1-phosphate => Ethanolamine phosphate. Sphinganine 1-phosphate <=> Ethanolamine phosphate + Hexadecanal (R02464, EC 4.1.2.27). Catalysed by sphinganine-1-phosphate aldolase: 124261393, 124274207.
  Sphinganine 1-phosphate => Sphinganine. Sphinganine 1-phosphate + H2O <=> Sphinganine + Orthophosphate (R06520, EC 3.1.3.4). Catalysed by phospholipid phosphatase: 124256183, 124256184, 124281800, 124281802, 124281803, 124292513, 124259585, 124260105; sphingosine-1-phosphate phosphatase 1: 124276789, 124267147.
  Phytoceramide => Phytosphingosine. Phytoceramide + H2O <=> Fatty acid + Phytosphingosine (R06528, EC 3.5.1.23). Catalysed by acid ceramidase: 124272697, 124272735; neutral ceramidase: 124277903.
  N-Acylsphingosine => Ceramide 1-phosphate. ATP + N-Acylsphingosine <=> ADP + Ceramide 1-phosphate (R01495, EC 2.7.1.138). Catalysed by ceramide kinase: 124277348, 124277365, 124254841, 124254852, 124255069, 124269656, 124269657, 124269658, 124272807, 124272808.
  Ceramide 1-phosphate => N-Acylsphingosine. Ceramide 1-phosphate + H2O <=> N-Acylsphingosine + Orthophosphate (R06522, EC 3.1.3.4). Catalysed by phospholipid phosphatase: 124256183, 124256184, 124281800, 124281802, 124281803, 124292513, 124259585, 124260105; sphingosine-1-phosphate phosphatase 1: 124276789, 124267147.
  Galactosylceramide => N-Acylsphingosine. Galactosylceramide + H2O <=> D-Galactose + N-Acylsphingosine (R03617, EC 3.2.1.46). Catalysed by galactosylceramidase: 124267383, 124280395, 124258272, 124258274, 124258275, 124258283, 124258336, 124258340, 124258341, 124258342, 124258343, 124258348, 124258351, 124258352, 124258367, 124258369, 124258370, 124258372, 124258373.
  N-Acylsphingosine => Ceramide phosphoethanolamine. CDP-ethanolamine + N-Acylsphingosine <=> CMP + Ceramide phosphoethanolamine (R01503, EC 2.7.8.48). Catalysed by ceramide phosphoethanolamine synthase: 124272727, 124274695.
  Sphingomyelin => N-Acylsphingosine. Sphingomyelin + H2O <=> N-Acylsphingosine + Choline phosphate (R02541, EC 3.1.4.12). Catalysed by sphingomyelin phosphodiesterase: 124277088, 124277089, 124277090, 124282696, 124272200; sphingomyelin phosphodiesterase 2: 124260941; sphingomyelin phosphodiesterase 3: 124268441; sphingomyelin phosphodiesterase 4: 124253750.
  Digalactosylceramide => Digalactosylceramide sulfate. 3'-Phosphoadenylyl sulfate + Digalactosylceramide <=> Adenosine 3',5'-bisphosphate + Digalactosylceramide sulfate (R05105, EC 2.8.2.11). Catalysed by galactosylceramide sulfotransferase: 124264250, 124276504, 124276505, 124276506, 124277391, 124267072, 124279613, 124290370, 124270340, 124261145, 124274324.
  Sphingosine => N-Acylsphingosine. Acyl-CoA + Sphingosine <=> CoA + N-Acylsphingosine (R01496, EC 2.3.1.291). Catalysed by sphingoid base N-palmitoyltransferase: 124276679, 124276681, 124273151.
  Sphingosine => Psychosine. UDP-alpha-D-galactose + Sphingosine <=> UDP + Psychosine (R01928, EC 2.4.1.47). Catalysed by ceramide galactosyltransferase: 124272888.
  Psychosine => Sphingosine. Psychosine + H2O <=> D-Galactose + Sphingosine (R13179, EC 3.2.1.46). Catalysed by galactosylceramidase: 124267383, 124280395, 124258272, 124258274, 124258275, 124258283, 124258336, 124258340, 124258341, 124258342, 124258343, 124258348, 124258351, 124258352, 124258367, 124258369, 124258370, 124258372, 124258373.
  Glucosylceramide => N-Acylsphingosine. Glucosylceramide + H2O <=> D-Glucose + N-Acylsphingosine (R01498, EC 3.2.1.45). Catalysed by glucosylceramidase: 124255819; non-lysosomal glucosylceramidase: 124271541.
  Lactosylceramide => Glucosylceramide. Lactosylceramide + H2O <=> Glucosylceramide + D-Galactose (R03355, EC 3.2.1.23). Catalysed by beta-galactosidase: 124278146, 124273131, 124273148.
  Lactosylceramide => Lactosylceramide sulfate. 3'-Phosphoadenylyl sulfate + Lactosylceramide <=> Adenosine 3',5'-bisphosphate + Lactosylceramide sulfate (R12960, EC 2.8.2.11). Catalysed by galactosylceramide sulfotransferase: 124264250, 124276504, 124276505, 124276506, 124277391, 124267072, 124279613, 124290370, 124270340, 124261145, 124274324.
  Gangliotriaosylceramide-II3 sulfate => Lactosylceramide sulfate. Gangliotriaosylceramide-II3 sulfate + H2O <=> Lactosylceramide sulfate + N-Acetyl-D-galactosamine (R12963, EC 3.2.1.52). Catalysed by hexosaminidase: 124252701, 124253196, 124255404, 124267395, 124267697, 124268054, 124280272, 124259963.
  Sphingosine 1-phosphate => Sphingosine. Sphingosine 1-phosphate + H2O <=> Sphingosine + Orthophosphate (R06521, EC 3.1.3.4). Catalysed by phospholipid phosphatase: 124256183, 124256184, 124281800, 124281802, 124281803, 124292513, 124259585, 124260105; sphingosine-1-phosphate phosphatase 1: 124276789, 124267147.
  Globoside => alpha-D-Galactosyl-(1->4)-beta-D-galactosyl-(1->4)-beta-D-glucosyl-(1<->1)-ceramide. alpha-D-Galactosyl-(1->4)-beta-D-galactosyl-(1->4)-beta-D-glucosyl-(1<->1)-ceramide + N-Acetyl-D-galactosamine <=> Globoside + H2O (R04184, EC 3.2.1.52). Catalysed by hexosaminidase: 124252701, 124253196, 124255404, 124267395, 124267697, 124268054, 124280272, 124259963.
  D-Galactosyl-N-acetyl-D-galactosaminyl-(N-acetylneuraminyl)-D-galactosyl-D-glucosylceramide => N-Acetyl-D-galactosaminyl-(N-acetylneuraminyl)-D-galactosyl-D-glucosylceramide. D-Galactosyl-N-acetyl-D-galactosaminyl-(N-acetylneuraminyl)-D-galactosyl-D-glucosylceramide + H2O <=> N-Acetyl-D-galactosaminyl-(N-acetylneuraminyl)-D-galactosyl-D-glucosylceramide + D-Galactose (R04633, EC 3.2.1.23). Catalysed by beta-galactosidase: 124278146, 124273131, 124273148.
  N-Acetyl-D-galactosaminyl-(N-acetylneuraminyl)-D-galactosyl-D-glucosylceramide => GM3. N-Acetyl-D-galactosaminyl-(N-acetylneuraminyl)-D-galactosyl-D-glucosylceramide + H2O <=> GM3 + N-Acetyl-D-galactosamine (R04586, EC 3.2.1.52). Catalysed by hexosaminidase: 124252701, 124253196, 124255404, 124267395, 124267697, 124268054, 124280272, 124259963.
  GA1 => GA2. GA1 + H2O <=> GA2 + D-Galactose (R05112, EC 3.2.1.23). Catalysed by beta-galactosidase: 124278146, 124273131, 124273148.
  GA2 => Lactosylceramide. GA2 + H2O <=> Lactosylceramide + N-Acetyl-D-galactosamine (R03492, EC 3.2.1.52). Catalysed by hexosaminidase: 124252701, 124253196, 124255404, 124267395, 124267697, 124268054, 124280272, 124259963.
  D-Glucosylsphingosine => Sphingosine. D-Glucosylsphingosine + H2O <=> D-Glucose + Sphingosine (R13178, EC 3.2.1.45). Catalysed by glucosylceramidase: 124255819; non-lysosomal glucosylceramidase: 124271541.

Other genes on the map:
  124264264: ganglioside GM2 activator-like [K12383]
  124277600: ganglioside GM2 activator-like [K12383]
  124267462: ganglioside GM2 activator-like [K12383]
  124268026: ganglioside GM2 activator-like isoform X1 [K12383]
  124256465: ganglioside GM2 activator-like [K12383]
  124256528: uncharacterized protein LOC124256528 [K12383]
  124281260: ganglioside GM2 activator-like [K12383]
  124281261: ganglioside GM2 activator-like isoform X1 [K12383]
  124281296: ganglioside GM2 activator-like [K12383]
  124281623: ganglioside GM2 activator-like [K12383]
  124281634: ganglioside GM2 activator-like [K12383]
  124272244: ganglioside GM2 activator-like [K12383]
  124260094: ganglioside GM2 activator-like [K12383]
  124260119: ganglioside GM2 activator-like [K12383]
  124260624: ganglioside GM2 activator-like [K12383]
  124277160: uncharacterized protein LOC124277160 isoform X1 [K12382]
  124278435: prosaposin-like [K12382]
  124278437: prosaposin-like [K12382]

Compounds on the reference map, across all species:
L-Serine; Palmitoyl-CoA; N-Acylsphingosine; Sphingosine; Ethanolamine phosphate; Sphingomyelin; Sphinganine; Sphinganine 1-phosphate; Glucosylceramide; Lactosylceramide; Psychosine; Galactosylceramide; 3-Dehydrosphinganine; Ceramide 1-phosphate; D-Glucosylsphingosine; Globoside; Lactosylceramide sulfate; Sphingosyl-phosphocholine; GM3; alpha-D-Galactosyl-(1->4)-beta-D-galactosyl-(1->4)-beta-D-glucosyl-(1<->1)-ceramide; N-Acetyl-D-galactosaminyl-(N-acetylneuraminyl)-D-galactosyl-D-glucosylceramide; D-Galactosyl-N-acetyl-D-galactosaminyl-(N-acetylneuraminyl)-D-galactosyl-D-glucosylceramide; Ceramide 2-aminoethylphosphonate; Ceramide phosphoethanolamine; Sphingosine 1-phosphate; Sulfatide; Digalactosylceramide; Digalactosylceramide sulfate; GM4; GA2; GA1; Dihydroceramide; Phytosphingosine; Phytoceramide; Gangliotriaosylceramide-II3 sulfate

Modules complete in this genome:
  Lactosylceramide biosynthesis (M00066)
  Sphingosine biosynthesis (M00099)
  Sphingosine degradation (M00100)
  Sulfoglycolipids biosynthesis, ceramide/1-alkyl-2-acylglycerol => sulfatide/seminolipid (M00067)
  Ceramide biosynthesis (M00094)

Related pathways:
  Glycine, serine and threonine metabolism; Glycosphingolipid biosynthesis - lacto and neolacto series; Glycosphingolipid biosynthesis - globo and isoglobo series; Glycosphingolipid biosynthesis - ganglio series
